# Starch and sucrose metabolism - Spirosoma linguale
KEGG pathway sli00500
Organism: Spirosoma linguale (Prokaryotes > Bacteria > Bacteroidota > Spirosoma)
Genes are placed on KEGG's reference pathway by orthology. The organism may not use every step.
Class: Metabolism > Carbohydrate metabolism

Trehalose biosynthesis, D-glucose-1P => trehalose (module M00565, partly present)
Step 1: D-Glucose 1-phosphate => ADP-glucose. Reaction R00948. No gene is listed for this step.
Step 2: ADP-glucose => Amylose. ADP-glucose + Amylose <=> ADP + Amylose (R02421, EC 2.4.1.21). Catalysed by starch synthase: Slin_4463.
Step 3: Amylose <=> Starch (R02110, EC 2.4.1.18). Catalysed by 1,4-alpha-glucan branching enzyme: Slin_0361, Slin_0398.
Step 4: Starch => Maltodextrin. Starch + n H2O <=> (n+1) Maltodextrin (R11261, EC 3.2.1.68). Catalysed by isoamylase: Slin_0759.
Step 5: Maltodextrin <=> 1-alpha-D-[(1->4)-alpha-D-Glucosyl](n-1)-alpha-D-glucopyranoside (R01824, EC 5.4.99.15). Catalysed by (1->4)-alpha-D-glucan 1-alpha-D-glucosylmutase: Slin_3112.
Step 6: 1-alpha-D-[(1->4)-alpha-D-Glucosyl](n-1)-alpha-D-glucopyranoside => alpha,alpha-Trehalose. 1-alpha-D-[(1->4)-alpha-D-Glucosyl](n-1)-alpha-D-glucopyranoside + H2O <=> alpha,alpha-Trehalose + Maltodextrin (R11256, EC 3.2.1.141). Catalysed by maltooligosyltrehalose trehalohydrolase: Slin_3113, Slin_5281, Slin_6209.

Glycogen biosynthesis, glucose-1P => glycogen/starch (module M00854, partly present)
Step 1: D-Glucose 1-phosphate => UDP-glucose. UTP + D-Glucose 1-phosphate <=> Diphosphate + UDP-glucose (R00289, EC 2.7.7.9). Catalysed by UTP--glucose-1-phosphate uridylyltransferase: Slin_2596, Slin_4182.
Step 2: UDP-glucose => Amylose. UDP-glucose + Amylose <=> UDP + Amylose (R00292, EC 2.4.1.11). Catalysed by glycogen synthase: Slin_5697.
Step 3: From the substrate of step 1: D-Glucose 1-phosphate => ADP-glucose. Reaction R00948. No gene is listed for this step.
Step 4: ADP-glucose => Amylose. Reaction R02421 (Slin_4463), as in step 2 of module M00565.
Step 5: Amylose => Starch. Reaction R02110 (Slin_0361, Slin_0398), as in step 3 of module M00565.

Glycogen degradation, glycogen => glucose-6P (module M00855, partly present)
Step 1: Starch => D-Glucose 1-phosphate. Starch + Orthophosphate <=> Amylose + D-Glucose 1-phosphate (R02111, EC 2.4.1.1). Catalysed by glycogen phosphorylase: Slin_3551; 4-alpha-glucanotransferase: Slin_5124.
Step 2: D-Glucose 1-phosphate <=> D-Glucose 6-phosphate (R08639, EC 5.4.2.2). Catalysed by phosphoglucomutase: Slin_2990.

Further reactions
D-Glucose => D-Glucose 6-phosphate. ATP + D-Glucose <=> ADP + D-Glucose 6-phosphate (R00299, EC 2.7.1.2). Catalysed by glucokinase: Slin_2562, Slin_2646, Slin_5156, Slin_6585.
alpha,alpha-Trehalose => D-Glucose. alpha,alpha-Trehalose + H2O <=> 2 D-Glucose (R00010, EC 3.2.1.28). Catalysed by alpha,alpha-trehalase: Slin_5014, Slin_6048.
beta-D-Glucose 1-phosphate <=> D-Glucose 6-phosphate (R11310, EC 5.4.2.6). Catalysed by beta-phosphoglucomutase: Slin_2877.
D-Glucose 6-phosphate <=> D-Fructose 6-phosphate (R00771, EC 5.3.1.9). Catalysed by glucose-6-phosphate isomerase: Slin_0481.
UDP-glucose + D-Glucose 6-phosphate => alpha,alpha'-Trehalose 6-phosphate. UDP-glucose + alpha-D-Glucose 6-phosphate <=> UDP + alpha,alpha'-Trehalose 6-phosphate (R02737, EC 2.4.1.15). Catalysed by trehalose 6-phosphate synthase/phosphatase: Slin_4792.
alpha,alpha'-Trehalose 6-phosphate => alpha,alpha-Trehalose. alpha,alpha'-Trehalose 6-phosphate + H2O <=> alpha,alpha-Trehalose + Orthophosphate (R02778, EC 3.1.3.12). Catalysed by trehalose 6-phosphate synthase/phosphatase: Slin_4792.
alpha-Maltose 1-phosphate => Amylose. alpha-Maltose 1-phosphate + Amylose(n) <=> Orthophosphate + Amylose(n+2) (R09994, EC 2.4.99.16). Catalysed by starch synthase (maltosyl-transferring): Slin_4658.
Cellobiose => D-Glucose. Cellobiose + H2O <=> 2 D-Glucose (R00306, EC 3.2.1.21). Catalysed by beta-glucosidase: Slin_1258, Slin_2687; beta-glucosidase: Slin_1895.
Cellulose => Cellodextrin. Cellulose + H2O <=> Cellulose + Cellodextrin (R11307, EC 3.2.1.4). Catalysed by endoglucanase: Slin_1642, Slin_3338, Slin_4520, Slin_5052.
Cellodextrin => Cellobiose + D-Glucose. Cellodextrin + (n-2) H2O <=> (n-2) D-Glucose + Cellobiose (R02887, EC 3.2.1.21). Catalysed by beta-glucosidase: Slin_1258, Slin_2687; beta-glucosidase: Slin_1895.
Cellodextrin <=> Cellobiose (R11308, EC 3.2.1.4). Catalysed by endoglucanase: Slin_1642, Slin_3338, Slin_4520, Slin_5052.
ADP-glucose => D-Glucose 1-phosphate. ADP-glucose + H2O <=> AMP + D-Glucose 1-phosphate (R00951, EC 3.6.1.21). Catalysed by ADP-sugar diphosphatase: Slin_5285, Slin_5741.
Starch => D-Glucose. Starch + H2O <=> D-Glucose + Starch (R01790, EC 3.2.1.3). Catalysed by glucan 1,4-alpha-glucosidase: Slin_0058.
Starch <=> Dextrin + Maltose (R02112, EC 3.2.1.1). Catalysed by alpha-amylase: Slin_0347; maltose alpha-D-glucosyltransferase / alpha-amylase: Slin_3114, Slin_4791.
Maltose => D-Glucose. Maltose + H2O <=> 2 D-Glucose (R00028, EC 3.2.1.20). Catalysed by alpha-glucosidase: Slin_2469, Slin_5726.
Maltose => D-Glucose + beta-D-Glucose 1-phosphate. Maltose + Orthophosphate <=> D-Glucose + beta-D-Glucose 1-phosphate (R01555, EC 2.4.1.8). Catalysed by maltose phosphorylase: Slin_1747.
Maltose <=> alpha,alpha-Trehalose (R01557, EC 5.4.99.16). Catalysed by maltose alpha-D-glucosyltransferase / alpha-amylase: Slin_3114, Slin_4791.
Maltose => D-Glucose + Amylose. Amylose + n D-Glucose <=> n Maltose (R05196, EC 2.4.1.25). Catalysed by 4-alpha-glucanotransferase: Slin_5124.
Dextrin => D-Glucose. Dextrin + H2O <=> D-Glucose + Dextrin (R01791, EC 3.2.1.10, 3.2.1.3). Catalysed by oligo-1,6-glucosidase: Slin_3625; glucan 1,4-alpha-glucosidase: Slin_0058.
Maltodextrin => Maltose. Maltodextrin + H2O <=> Maltose (R11262, EC 3.2.1.1). Catalysed by alpha-amylase: Slin_0347; maltose alpha-D-glucosyltransferase / alpha-amylase: Slin_3114, Slin_4791.
Sucrose => D-Glucose + D-Fructose. Sucrose + H2O <=> D-Fructose + D-Glucose (R00801, EC 3.2.1.10, 3.2.1.20). Catalysed by oligo-1,6-glucosidase: Slin_3625; alpha-glucosidase: Slin_2469, Slin_5726.
D-Fructose => D-Fructose 6-phosphate. ATP + D-Fructose <=> ADP + D-Fructose 6-phosphate (R00760, EC 2.7.1.4). Catalysed by fructokinase: Slin_1583, Slin_3183.
Isomaltose => D-Glucose. Isomaltose + H2O <=> alpha-D-Glucose + D-Glucose (R01718, EC 3.2.1.10). Catalysed by oligo-1,6-glucosidase: Slin_3625.
beta-D-Glucoside => D-Glucose. beta-D-Glucoside + H2O <=> D-Glucose + ROH (R03527, EC 3.2.1.21). Catalysed by beta-glucosidase: Slin_1258, Slin_2687; beta-glucosidase: Slin_1895.
